Pathway: Phenylalanine metabolism - Corynebacterium aquilae
KEGG pathway caqu00360
Organism: Corynebacterium aquilae (Prokaryotes > Bacteria > Actinomycetota > Corynebacterium)
Projected from a reference pathway through KEGG orthologs, so not all of it need apply to this organism.
Class: Metabolism > Amino acid metabolism

Reactions
5-Carboxy-2-pentenoyl-CoA => (3S)-3-Hydroxyadipyl-CoA. 5-Carboxy-2-pentenoyl-CoA + H2O <=> (3S)-3-Hydroxyadipyl-CoA (R06942, EC 4.2.1.17). Catalysed by enoyl-CoA hydratase: CAQU_10490.
Phenylpyruvate <=> L-Phenylalanine. L-Phenylalanine + 2-Oxoglutarate <=> Phenylpyruvate + L-Glutamate (R00694, EC 2.6.1.9). Catalysed by histidinol-phosphate aminotransferase: CAQU_00495, CAQU_08225, CAQU_08805.
